Pathway: Ubiquinone and other terpenoid-quinone biosynthesis - Burkholderia territorii
KEGG pathway btei00130
Organism: Burkholderia territorii (Prokaryotes > Bacteria > Betaproteobacteria > Burkholderia)
Derived from the reference map by orthology, which does not show that the pathway is active here.
Class: Metabolism > Metabolism of cofactors and vitamins

[Ubiquinone biosynthesis, prokaryotes, chorismate (+ polyprenyl-PP) => ubiquinol (module M00117, complete in this genome)]
1) Chorismate <=> 4-Hydroxybenzoate. 4-Hydroxybenzoate + Pyruvate <=> Chorismate (R01302, EC 4.1.3.40). Catalysed by chorismate lyase: WS51_22100; chorismate lyase / 3-hydroxybenzoate synthase: WS51_24135.
2) 4-Hydroxybenzoate + all-trans-Polyprenyl diphosphate => 4-Hydroxy-3-polyprenylbenzoate. all-trans-Polyprenyl diphosphate + 4-Hydroxybenzoate <=> 4-Hydroxy-3-polyprenylbenzoate + Diphosphate (R05000, EC 2.5.1.39). Catalysed by 4-hydroxybenzoate polyprenyltransferase: WS51_13945.
3) 4-Hydroxy-3-polyprenylbenzoate => 2-Polyprenylphenol. 2-Polyprenylphenol + CO2 <=> 4-Hydroxy-3-polyprenylbenzoate (R04985, EC 4.1.1.98). Catalysed by 4-hydroxy-3-polyprenylbenzoate decarboxylase: WS51_14970; flavin prenyltransferase: WS51_12885.
4) 2-Polyprenylphenol => 2-Polyprenyl-6-hydroxyphenol. 2-Polyprenylphenol + NADPH + H+ + Oxygen <=> 2-Polyprenyl-6-hydroxyphenol + NADP+ + H2O (R08768, EC 1.14.13.240). Catalysed by 2-polyprenylphenol 6-hydroxylase: WS51_12970.
5) 2-Polyprenyl-6-hydroxyphenol => 2-Polyprenyl-6-methoxyphenol. 2-Polyprenyl-6-hydroxyphenol + S-Adenosyl-L-methionine <=> 2-Polyprenyl-6-methoxyphenol + S-Adenosyl-L-homocysteine (R08769, EC 2.1.1.222). Catalysed by 2-polyprenyl-6-hydroxyphenyl methylase / 3-demethylubiquinone-9 3-methyltransferase: WS51_15440.
6) 2-Polyprenyl-6-methoxyphenol => 2-Methoxy-6-all-trans-polyprenyl-1,4-benzoquinol. 2-Polyprenyl-6-methoxyphenol + Oxygen <=> 2-Methoxy-6-all-trans-polyprenyl-1,4-benzoquinol + H2O (R12658, EC 1.14.13.-). Catalysed by 2-octaprenyl-6-methoxyphenol hydroxylase: WS51_13795.
7) 2-Methoxy-6-all-trans-polyprenyl-1,4-benzoquinol => 5-Methoxy-2-methyl-3-(all-trans-polyprenyl)benzene-1,4-diol. S-Adenosyl-L-methionine + 2-Methoxy-6-all-trans-polyprenyl-1,4-benzoquinol <=> S-Adenosyl-L-homocysteine + 5-Methoxy-2-methyl-3-(all-trans-polyprenyl)benzene-1,4-diol (R09737, EC 2.1.1.201). Catalysed by demethylmenaquinone methyltransferase / 2-methoxy-6-polyprenyl-1,4-benzoquinol methylase: WS51_24035.
8) 5-Methoxy-2-methyl-3-(all-trans-polyprenyl)benzene-1,4-diol => 3-Demethylubiquinol. 5-Methoxy-2-methyl-3-(all-trans-polyprenyl)benzene-1,4-diol + Reduced acceptor + Oxygen <=> 3-Demethylubiquinol + Acceptor + H2O (R12067, EC 1.14.99.60). Catalysed by 3-demethoxyubiquinol 3-hydroxylase: WS51_13110.
9) 3-Demethylubiquinol => Ubiquinol. S-Adenosyl-L-methionine + 3-Demethylubiquinol <=> S-Adenosyl-L-homocysteine + Ubiquinol (R12657, EC 2.1.1.64). Catalysed by 2-polyprenyl-6-hydroxyphenyl methylase / 3-demethylubiquinone-9 3-methyltransferase: WS51_15440.

[Further reactions]
  Demethylmenaquinol => Menaquinol. Demethylmenaquinol + S-Adenosyl-L-methionine <=> Menaquinol + S-Adenosyl-L-homocysteine (R09736, EC 2.1.1.163). Catalysed by demethylmenaquinone methyltransferase / 2-methoxy-6-polyprenyl-1,4-benzoquinol methylase: WS51_24035.
  Phylloquinone => Phylloquinol. Phylloquinone + NADH + H+ <=> Phylloquinol + NAD+ (R03816, EC 1.6.5.2). Catalysed by NAD(P)H dehydrogenase (quinone): WS51_02310; NAD(P)H dehydrogenase (quinone): WS51_08025, WS51_11970, WS51_17505, WS51_17990, WS51_29180, WS51_29550.
  Links 2-Polyprenyl-3-methyl-6-methoxy-1,4-benzoquinone and 2-Polyprenyl-3-methyl-5-hydroxy-6-methoxy-1,4-benzoquinone. 2-Polyprenyl-3-methyl-6-methoxy-1,4-benzoquinone + Reduced acceptor + Oxygen <=> 2-Polyprenyl-3-methyl-5-hydroxy-6-methoxy-1,4-benzoquinone + Acceptor + H2O (R08775, EC 1.14.13.-). Catalysed by 3-demethoxyubiquinol 3-hydroxylase: WS51_13110.
  Menaquinone => Menaquinol. Menaquinone + H+ + NADH <=> Menaquinol + NAD+ (R02964, EC 1.6.5.2). Catalysed by NAD(P)H dehydrogenase (quinone): WS51_02310; NAD(P)H dehydrogenase (quinone): WS51_08025, WS51_11970, WS51_17505, WS51_17990, WS51_29180, WS51_29550.
  3-(4-Hydroxyphenyl)pyruvate => Homogentisate. 3-(4-Hydroxyphenyl)pyruvate + Oxygen <=> Homogentisate + CO2 (R02521, EC 1.13.11.27). Catalysed by 4-hydroxyphenylpyruvate dioxygenase: WS51_02875, WS51_05190, WS51_12000, WS51_22835.
  2-Polyprenyl-6-methoxyphenol + Oxygen <=> 2-Polyprenyl-6-methoxy-1,4-benzoquinone + H2O (R08773, EC 1.14.13.-). Catalysed by 2-octaprenyl-6-methoxyphenol hydroxylase: WS51_13795.
  2-Polyprenyl-6-methoxy-1,4-benzoquinone + S-Adenosyl-L-methionine <=> 2-Polyprenyl-3-methyl-6-methoxy-1,4-benzoquinone + S-Adenosyl-L-homocysteine (R08774). Catalysed by demethylmenaquinone methyltransferase / 2-methoxy-6-polyprenyl-1,4-benzoquinol methylase: WS51_24035.

[Modules complete in this genome]
  Ubiquinone biosynthesis, prokaryotes, chorismate (+ polyprenyl-PP) => ubiquinol (M00117)
